L-leucine degradation I

Organism: Brassica rapa FPsc
Source: Brapa_fpscCyc enzyme list, placed on PMN pathways by enzyme name (computationally predicted pathway/genome database)

Steps:
1. L-leucine + 2-oxoglutarate <=> L-glutamate + 4-methyl-2-oxopentanoate (EC 2.6.1.6, 2.6.1.42; BRANCHED-CHAINAMINOTRANSFERLEU-RXN)
   enzyme: leucine transaminase, encoded by Brara.I05238, Brara.I00474, Brara.F00325, Brara.F00663, Brara.F00664, Brara.F02865, Brara.F01572, Brara.H02783, Brara.H00263, Brara.C03755, Brara.E02232, Brara.H00262, Brara.G02980, Brara.H02784, Brara.B01919, Brara.A03737, Brara.A02171
2. 4-methyl-2-oxopentanoate + coenzyme A + NAD+ => isovaleryl-CoA + CO2 + NADH (EC 1.2.1.25; 2KETO-4METHYL-PENTANOATE-DEHYDROG-RXN)
   no enzyme is linked to this step in the database
3. isovaleryl-CoA + an oxidized electron-transfer flavoprotein + H+ => 3-methylcrotonyl-CoA + a reduced electron-transfer flavoprotein (EC 1.3.8.4; RXN0-2301)
   enzyme: isovaleryl-CoA dehydrogenase, encoded by Brara.F01852
4. 3-methylcrotonyl-CoA + hydrogen carbonate + ATP => 3-methylglutaconyl-CoA + ADP + phosphate + H+ (EC 6.4.1.4; METHYLCROTONYL-COA-CARBOXYLASE-RXN)
   enzyme: 3-methylcrotonyl-CoA carboxylase, encoded by Brara.I05541, Brara.H01234, Brara.K00965
5. H2O + 3-methylglutaconyl-CoA => (S)-3-hydroxy-3-methylglutaryl-CoA (EC 4.2.1.18; METHYLGLUTACONYL-COA-HYDRATASE-RXN)
   enzyme: methylglutaconyl-CoA hydratase, encoded by Brara.E00313, Brara.H00879
6. (S)-3-hydroxy-3-methylglutaryl-CoA => acetoacetate + acetyl-CoA (EC 4.1.3.4; HYDROXYMETHYLGLUTARYL-COA-LYASE-RXN)
   enzyme: hydroxymethylglutaryl-CoA lyase, encoded by Brara.G01287, Brara.C02450

Genes (25): Brara.I05238, Brara.I00474, Brara.F00325, Brara.F00663, Brara.F00664, Brara.F02865, Brara.F01572, Brara.H02783, Brara.H00263, Brara.C03755, Brara.E02232, Brara.H00262, Brara.G02980, Brara.H02784, Brara.B01919, Brara.A03737, Brara.A02171, Brara.F01852, Brara.I05541, Brara.H01234, Brara.K00965, Brara.E00313, Brara.H00879, Brara.G01287, Brara.C02450

Identifier: LEU-DEG2-PWY
Pathway class: L-leucine Degradation
Evidence in the reference record: computational

Summary (from the reference record of this pathway):
In plants the branched-chain amino acids, leucine, isoleucine and valine, can be broken down. The end products of the catabolic pathways, acetyl-CoA, propionyl-CoA and acetoacetate, enter the TCA cycle to generate energy. The branched-chain amino acids promote their own degradations, but only during seed germination, senescence, or under sugar starvation. It suggests the degradation pathways provide alternative carbon sources for the plant during severe conditions. In addition, the branched-chain amino acids and their derived alpha-keto acids are cytotoxic. Thus the degradation pathways may be an important detoxification mechanism to prevent their build-up. Degradation of the three branched-chain amino acids shares the same enzymes for the initial steps. All the Arabidopsis enzymes for leucine degradation have been detected in mitochondria [PMID 14764908], suggesting a mitochondrial location of the pathway. A few later step enzymes for isoleucine and valine degradation were not detected in this organelle. Rather, they were found in peroxisomes. It is possible that the degradation of isoleucine and valine spans mitochondria and peroxisomes in Arabidopsis [PMID 14764908]. In some other plants including mung bean and sunflower, isolated peroxisomes can convert labeled branched-chain amino acids to propionyl- and acetyl-CoAs. It indicates peroxisomes could be the sole location of branched-chain amino acid degradation pathways in certain species [PMID 16666252, 16667190].
